L-lysine degradation via saccharopine pathway in Psittacicella melopsittaci

Class: Amino-acid degradation. Proteins placed by automatic annotation (unreviewed entries).

Sub-pathway: glutaryl-CoA from L-lysine
Step 6 of 6: dihydrolipoyllysine-residue succinyltransferase (EC 2.3.1.61). Genes: sucB (CJP74_07405, A0A3A1Y5F5)
  N(6)-[(R)-dihydrolipoyl]-L-lysyl-[protein] + succinyl-CoA = N(6)-[(R)-S(8)-succinyldihydrolipoyl]-L-lysyl-[protein] + CoA [RHEA:15213]
